One subsystem of Minicystis-rosea (paromita98/RECONSTRUCTION-OF-GENOME-SCALE-METABOLIC-MODEL), a genome-scale metabolic model of Minicystis rosea: 4 reactions and 2 genes.

- H+ + 4-Oxalocrotonate → CO2 + Oxopent-4-enoate in the cytosol. 4-Oxalocrotonate carboxy-lyase (EC 4.1.1.77), no gene assigned.
- H2O + NAD + 2-Hydroxymuconic semialdehyde ⇌ 2 H+ + NADH + 2-Hydroxymuconate in the cytosol. 2-Hydroxymuconate semialdehyde:NAD+ 6-oxidoreductase (EC 1.2.1.85), encoded by NZ_CP016211_1_13020387_13018873 or NZ_CP016211_1_6728941_6727532.
- H+ + 2-Oxo-5-methyl-cis-muconate → CO2 + 2-Hydroxy-cis-hex-2,4-dienoate in the cytosol. 2-Oxo-5-methyl-cis-muconate carboxy-lyase (EC 4.1.1.77), no gene assigned.
- H+ + (2Z)-5-oxohex-2-enedioate → CO2 + 2-keto-4-pentenoate in the cytosol. 4-oxalocrotonate carboxy-lyase (EC 4.1.1.77), no gene assigned.

Genes: NZ_CP016211_1_13020387_13018873, NZ_CP016211_1_6728941_6727532

Subsystem: protocatechuate degradation III (para-cleavage pathway)